Organism: Amborella trichopoda
Source: MapMan bin assignment (PLAZA 5.0)

Genes assigned to this bin (1):
- ATR1096G004

MapMan bin: Protein translocation > endoplasmic reticulum > co-translational insertion system > SRP (signal recognition particle) complex > component SRP68
Identifier: 23.3.1.1.6
Parent bin: Protein translocation > endoplasmic reticulum > co-translational insertion system > SRP (signal recognition particle) complex
